Gut microbiome atlas model msp_0064: Lysine degradation
Organism: unclassified Bacteroidales [Alistipes] sp. CAG:435 (metagenomic species pangenome msp_0064)
3 reactions.
The model file names no subsystems; reactions are grouped by the subsystem or pathway that their identifiers have in BiGG, VMH, KEGG or MetaCyc, so a group may be only a fragment of its pathway.

1. glutarate-semialdehyde:NAD+ oxidoreductase, EC 1.2.1.20
   H2O + NAD + 5-Oxopentanoate → NADH + 2 H+ + Glutarate  (cytosol)

2. 4-Trimethylammoniobutanal:NAD+ 1-oxidoreductase, EC 1.2.1.3, 1.2.1.47
   H2O + NAD + 4-Trimethylammoniobutanal → NADH + 2 H+ + gamma-butyrobetaine  (cytosol)

3. 5,10-Methylenetetrahydrofolate:glycine hydroxymethyltransferase, EC 2.1.2.1, 4.1.2.-
   Glycine + 4-Trimethylammoniobutanal ⇌ 3-Hydroxy-N6,N6,N6-trimethyl-L-lysine  (cytosol)